UDP-alpha-D-glucuronate biosynthesis in Ditibartonella apis

Class: Nucleotide-sugar biosynthesis. Proteins placed by automatic annotation (unreviewed entries).

Sub-pathway: UDP-alpha-D-glucuronate from UDP-alpha-D-glucose
Step 1 of 1: UDP-glucose 6-dehydrogenase (EC 1.1.1.22). Genes: PEB0149_010980 (A0A1R0F9L8)
  UDP-alpha-D-glucose + 2 NAD(+) + H2O = UDP-alpha-D-glucuronate + 2 NADH + 3 H(+) [RHEA:23596]
